# Cytoskeleton organisation > actin and tubulin folding > CCT chaperonin folding complex > subunit delta (CCT4)

Organism: Oryza sativa ssp. japonica
Source: MapMan bin assignment (PLAZA 5.0)

Genes assigned to this bin (2):
- LOC4329211 (T-complex protein 1 subunit delta)
- LOC4349108 (T-complex protein 1 subunit delta)

Identifier: 20.3.1.4
Parent bin: Cytoskeleton organisation > actin and tubulin folding > CCT chaperonin folding complex
